L-tryptophan biosynthesis in Westerdykella ornata

Class: Amino-acid biosynthesis. Proteins placed by automatic annotation (unreviewed entries).

Sub-pathway: L-tryptophan from chorismate
Step 4 of 5: indole-3-glycerol-phosphate synthase (EC 4.1.1.48); phosphoribosylanthranilate isomerase (EC 5.3.1.24); anthranilate synthase (EC 4.1.3.27). Genes: EI97DRAFT_371840 (A0A6A6JRU9)
  1-(2-carboxyphenylamino)-1-deoxy-D-ribulose 5-phosphate + H(+) = (1S,2R)-1-C-(indol-3-yl)glycerol 3-phosphate + CO2 + H2O [RHEA:23476]
  N-(5-phospho-beta-D-ribosyl)anthranilate = 1-(2-carboxyphenylamino)-1-deoxy-D-ribulose 5-phosphate [RHEA:21540]
  chorismate + L-glutamine = anthranilate + pyruvate + L-glutamate + H(+) [RHEA:21732]
Step 5 of 5: tryptophan synthase (EC 4.2.1.20). Genes: EI97DRAFT_405281 (A0A6A6J8L3)
  (1S,2R)-1-C-(indol-3-yl)glycerol 3-phosphate + L-serine = D-glyceraldehyde 3-phosphate + L-tryptophan + H2O [RHEA:10532]

Not placed at a step:
Other members. Genes: EI97DRAFT_436585 (A0A6A6JC88)
